Putrescine biosynthesis via agmatine pathway in Pseudomonas kuykendallii

Class: Amine and polyamine biosynthesis. Proteins placed by automatic annotation (unreviewed entries).

Sub-pathway: N-carbamoylputrescine from agmatine
Step 1 of 1: agmatine deiminase (EC 3.5.3.12). Genes: aguA (SAMN05216287_0832, A0A1H2T1S0)
  agmatine + H2O = N-carbamoylputrescine + NH4(+) [RHEA:18037]
